Malonyl-CoA biosynthesis in Pseudooctadecabacter jejudonensis

Class: Lipid metabolism. Proteins placed by automatic annotation (unreviewed entries).

Sub-pathway: malonyl-CoA from acetyl-CoA
Step 1 of 1: biotin carboxylase (EC 6.3.4.14). Genes: accC (PSJ8397_03228, A0A1Y5THG4)
  N(6)-biotinyl-L-lysyl-[protein] + hydrogencarbonate + ATP = N(6)-carboxybiotinyl-L-lysyl-[protein] + ADP + phosphate + H(+) [RHEA:13501]
Step 1 of 1: acetyl-CoA carboxytransferase (EC 2.1.3.15). Genes: accD (PSJ8397_01361, A0A1Y5S0V8), accA (PSJ8397_02829, A0A1Y5T4T3)
  N(6)-carboxybiotinyl-L-lysyl-[protein] + acetyl-CoA = N(6)-biotinyl-L-lysyl-[protein] + malonyl-CoA [RHEA:54728]
